Cell wall organisation > hemicellulose > xyloglucan > modification and degradation > 1,2-alpha-fucosidase
Malus domestica, MapMan bin assignment (PLAZA 5.0)

Identifier: 21.2.1.2.3
Parent bin: Cell wall organisation > hemicellulose > xyloglucan > modification and degradation

Genes assigned to this bin (2):
- MD10G1099200
- MD10G1099400
